Creatine biosynthesis in Glareola pratincola

Class: Amine and polyamine biosynthesis. Proteins placed by automatic annotation (unreviewed entries).

Sub-pathway: creatine from L-arginine and glycine
Step 1 of 2: glycine amidinotransferase (EC 2.1.4.1). Genes: Gatm (GLAPRA_R11551, A0A7L4LY46)
  L-arginine + glycine = guanidinoacetate + L-ornithine [RHEA:13201]
